Organism: Lotus japonicus
Source: MapMan bin assignment (PLAZA 5.0)

Genes assigned to this bin (6):
Lj5g0024068, Lj4g0000464, Lj3g0012535, Lj4g0009206, Lj6g0002314, Lj3g0000434

MapMan bin: Protein homeostasis > autophagy > phagophore expansion > ATG8-phosphatidylethanolamine conjugation system > ubiquitin-fold protein (ATG8)
Identifier: 19.3.3.4.1
Parent bin: Protein homeostasis > autophagy > phagophore expansion > ATG8-phosphatidylethanolamine conjugation system
